Carbohydrate-active enzymes of one genome, by CAZy family (locus or protein name [GenBank protein]).
Glycoside Hydrolases (GH) in 66 proteins; GlycosylTransferases (GT) in 46 proteins; Carbohydrate Esterases (CE) in 4 proteins; Carbohydrate-Binding Modules (CBM) in 6 proteins

GH2
  CRM71_11325 [AUI55940.1]
  CRM71_14140 [AUI56391.1]
  CRM71_13890 [AUI56347.1]
  CRM71_05965 [AUI54909.1]
GH5
  CRM71_02275 [AUI54275.1]
GH13
  CRM71_09840 [AUI55674.1]
  CRM71_00720 [AUI53999.1]
  CRM71_00660 [AUI53988.1]
  CRM71_09635 [AUI55638.1]
  CRM71_00665 (PulA) [AUI53989.1]
GH16
  CRM71_08055 [AUI55248.1]
GH16+CBMnc
  CRM71_00400 [AUI53940.1]
GH18
  CRM71_13955 [AUI56358.1]
  CRM71_07470 [AUI55475.1]
GH18+CE4+GT2
  CRM71_14090 [AUI56383.1]
GH20
  CRM71_15515 [AUI56625.1]
  CRM71_12515 [AUI56132.1]
  CRM71_02445 [AUI54306.1]
GH23
  CRM71_06160 [AUI54938.1]
GH24
  CRM71_08220 (fragment) [AUI55489.1]
GH25
  CRM71_12525 [AUI56134.1]
  CRM71_12455 [AUI56122.1]
  CRM71_10810 [AUI55844.1]
  CRM71_10765 [AUI55835.1]
  CRM71_10100 [AUI55720.1]
GH27
  CRM71_07595 [AUI55170.1]
  CRM71_07730 [AUI55194.1]
GH29
  CRM71_06460 [AUI54989.1]
  CRM71_13035 [AUI56213.1]
  CRM71_09480 [AUI55609.1]
GH31+CBM32
  CRM71_14015 [AUI56369.1]
GH32
  CRM71_00500 [AUI53959.1]
  CRM71_00530 [AUI53965.1]
  CRM71_00525 [AUI53964.1]
GH33
  CRM71_13930 [AUI56353.1]
  CRM71_09460 [AUI55605.1]
GH43
  CRM71_11700 [AUI55999.1]
GH57
  CRM71_05000 [AUI54746.1]
GH66
  CRM71_00395 [AUI53939.1]
GH73
  CRM71_14635 [AUI56476.1]
  CRM71_08995 [AUI55521.1]
  CRM71_09020 [AUI55526.1]
  CRM71_14660 [AUI56481.1]
GH73+CBM50
  CRM71_04735 [AUI54696.1]
GH84
  CRM71_08685 [AUI55353.1]
GH85
  CRM71_13130 [AUI56228.1]
  CRM71_13135 [AUI56229.1]
  CRM71_13125 [AUI56227.1]
GH87
  CRM71_08310 [AUI55285.1]
GH92
  CRM71_09280 [AUI55573.1]
  CRM71_15510 [AUI56624.1]
  CRM71_15520 [AUI56626.1]
GH95
  CRM71_13885 [AUI56346.1]
GH97
  CRM71_08340 [AUI55290.1]
  CRM71_00375 [AUI53935.1]
GH99
  CRM71_08335 [AUI55491.1]
GH109
  CRM71_05695 [AUI54859.1]
  CRM71_09605 [AUI55632.1]
GH123
  CRM71_09455 (fragment) [AUI55604.1]
GH125
  CRM71_10260 [AUI55751.1]
GH130
  CRM71_15525 [AUI56627.1]
GH133
  CRM71_05010 [AUI54748.1]
GHnc
  CRM71_08165 [AUI55268.1]
  CRM71_08155 [AUI55267.1]
  CRM71_11555 [AUI55977.1]
GT2
  CRM71_04795 [AUI54706.1]
  CRM71_04775 [AUI55434.1]
  CRM71_13245 [AUI56716.1]
  CRM71_12895 [AUI56189.1]
  CRM71_13690 [AUI56320.1]
  CRM71_08440 [AUI55306.1]
  CRM71_13240 [AUI56244.1]
  CRM71_08465 [AUI55311.1]
  CRM71_04825 [AUI54711.1]
  CRM71_02815 [AUI54371.1]
  CRM71_01140 [AUI54076.1]
  CRM71_11805 [AUI56689.1]
  CRM71_07260 [AUI55113.1]
  CRM71_13230 [AUI56243.1]
  CRM71_03420 [AUI54472.1]
  CRM71_05655 [AUI54852.1]
  CRM71_00595 [AUI53976.1]
  CRM71_15190 [AUI56568.1]
  CRM71_08605 [AUI55338.1]
GT3
  CRM71_07835 [AUI55212.1]
GT4
  CRM71_08455 [AUI55309.1]
  CRM71_04765 [AUI54701.1]
  CRM71_12890 [AUI56188.1]
  CRM71_12880 [AUI56186.1]
  CRM71_00590 [AUI55383.1]
  CRM71_05005 [AUI54747.1]
  CRM71_04770 [AUI54702.1]
  CRM71_04810 (fragment) [AUI54709.1]
GT5
  CRM71_10045 (fragment) [AUI55709.1]
GT19
  CRM71_06135 (LpxB) [AUI54933.1]
GT28
  CRM71_00975 (MurG) [AUI54045.1]
GT30
  CRM71_01365 [AUI54114.1]
GT35
  CRM71_07830 [AUI55211.1]
GT51
  CRM71_03795 [AUI54532.1]
  CRM71_10320 [AUI55761.1]
  CRM71_10725 [AUI55828.1]
GT119
  CRM71_02250 [AUI54270.1]
  CRM71_00980 [AUI54046.1]
GT122
  CRM71_04785 [AUI54704.1]
GT133
  CRM71_12875 [AUI56185.1]
GTnc
  CRM71_15380 [AUI56602.1]
  CRM71_04845 [AUI54715.1]
  CRM71_15385 [AUI56603.1]
  CRM71_08065 [AUI55250.1]
  CRM71_04790 [AUI54705.1]
CE4
  CRM71_04220 [AUI54612.1]
CE11
  CRM71_03810 [AUI54535.1]
CE20
  CRM71_03360 [AUI54463.1]
CBM20+GH77
  CRM71_00670 [AUI53990.1]
CBM50
  CRM71_00610 [AUI53979.1]
  CRM71_04655 [AUI55432.1]

This is Prevotella jejuni CD3_33.